CMP-3-deoxy-D-manno-octulosonate biosynthesis in Tenacibaculum todarodis

Class: Nucleotide-sugar biosynthesis. Proteins placed by automatic annotation (unreviewed entries).

Sub-pathway: CMP-3-deoxy-D-manno-octulosonate from 3-deoxy-D-manno-octulosonate and CTP
Step 1 of 1: 3-deoxy-manno-octulosonate cytidylyltransferase (EC 2.7.7.38). Genes: kdsB (LPB136_02120, A0A1L3JGH9)
  3-deoxy-alpha-D-manno-oct-2-ulosonate + CTP = CMP-3-deoxy-beta-D-manno-octulosonate + diphosphate [RHEA:23448]
